# beta-Lactam resistance - Treponema vincentii
KEGG pathway trz01501
Organism: Treponema vincentii (Prokaryotes > Bacteria > Spirochaetota > Treponema)
Genes are placed on KEGG's reference pathway by orthology. The organism may not use every step.
Class: Human Diseases > Drug resistance: antimicrobial

[Interactions and regulation (reference wiring, genes placed by orthology)]
beta-Lactam antibiotics inhibits GWP43_07985 [mrcA], mrdA and GWP43_00795 [ftsI].
beta-Lactam antibiotics indirectly activates GWP43_03550 [oppC]/GWP43_03555 [oppD]/GWP43_03560 [oppF].
GWP43_03550 [oppC]/GWP43_03555 [oppD]/GWP43_03560 [oppF] indirectly activates GWP43_01715 [nagZ]/GWP43_06070 [nagZ]/GWP43_13610 [nagZ].

[Genes]
GWP43_01715: glycoside hydrolase family 3 protein [K01207; EC 3.2.1.52]
GWP43_06070: glycosyl hydrolase family 3 [K01207; EC 3.2.1.52]
GWP43_13610: glycoside hydrolase family 3 protein [K01207; EC 3.2.1.52]
GWP43_03550: ABC transporter permease [K15582]
GWP43_03555: ABC transporter ATP-binding protein [K15583]
GWP43_03560: ATP-binding cassette domain-containing protein [K10823]
GWP43_07985: PBP1A family penicillin-binding protein [K05366; EC 2.4.99.28, 3.4.16.4]
mrdA (GWP43_09510): penicillin-binding protein 2 [K05515; EC 3.4.16.4]
GWP43_00795: transpeptidase family protein [K03587; EC 3.4.16.4]
